Pathway: Ribosome - Ceratitis capitata (Mediterranean fruit fly)
KEGG pathway ccat03010
Organism: Ceratitis capitata (Mediterranean fruit fly) (Eukaryotes > Animals > Insects > Diptera)
Derived from the reference map by orthology, which does not show that the pathway is active here.
Only part of this genome's gene assignments is listed here.
Class: Genetic Information Processing > Translation

Genes:
  mRpL1 (101448550): large subunit ribosomal protein L1 [K02863]
  mRpL10 (101449293): large subunit ribosomal protein L10 [K02864]
  RpL10Ab (101456792): large subunit ribosomal protein L10Ae [K02865]
  RpL10 (101459954): large subunit ribosomal protein L10e [K02866]
  mRpL11 (101449544): large subunit ribosomal protein L11 [K02867]
  RpL11 (101457598): large subunit ribosomal protein L11e [K02868]
  RpL12 (101463024): large subunit ribosomal protein L12e [K02870]
  RpL13A (101450278): large subunit ribosomal protein L13Ae [K02872]
  RpL13 (101461832): large subunit ribosomal protein L13e [K02873]
  mRpL14 (101449444): large subunit ribosomal protein L14 [K02874]
  RpL14 (101453690): large subunit ribosomal protein L14e [K02875]
  mRpL15 (101450652): large subunit ribosomal protein L15 [K02876]
  RpL15 (101463497): large subunit ribosomal protein L15e [K02877]
  mRpL16 (101461835): large subunit ribosomal protein L16 [K02878]
  mRpL17 (101450579): large subunit ribosomal protein L17 [K02879]
  RpL17 (101452282): large subunit ribosomal protein L17e [K02880]
  mRpL18 (101456912): large subunit ribosomal protein L18 [K02881]
  RpL18A (101457959): large subunit ribosomal protein L18Ae [K02882]
  RpL18 (101456037): large subunit ribosomal protein L18e [K02883]
  mRpL19 (101448273): large subunit ribosomal protein L19 [K02884]
  RpL19 (101460909): large subunit ribosomal protein L19e [K02885]
  mRpL2 (101452872): large subunit ribosomal protein L2 [K02886]
  mRpL20 (101450254): large subunit ribosomal protein L20 [K02887]
  mRpL21 (101455205): large subunit ribosomal protein L21 [K02888]
  RpL21 (101454703): large subunit ribosomal protein L21e [K02889]
  mRpL22 (101456110): large subunit ribosomal protein L22 [K02890]
  RpL22 (101461877): large subunit ribosomal protein L22e [K02891]
  mRpL23 (101462938): large subunit ribosomal protein L23 [K02892]
  RpL23A (101463395): large subunit ribosomal protein L23Ae [K02893]
  RpL23 (101462451): large subunit ribosomal protein L23e [K02894]
  mRpL24 (101460668): large subunit ribosomal protein L24 [K02895]
  RpL26 (101448485): large subunit ribosomal protein L26e [K02898]
  mRpL27 (101456803): large subunit ribosomal protein L27 [K02899]
  RpL27A (101456617): large subunit ribosomal protein L27Ae [K02900]
  RpL27 (101460886): large subunit ribosomal protein L27e [K02901]
  mRpL28 (101462209): large subunit ribosomal protein L28 [K02902]
  RpL28 (101455447): large subunit ribosomal protein L28e [K02903]
  RpL29 (101460194): large subunit ribosomal protein L29e [K02905]
  mRpL3 (101458954): large subunit ribosomal protein L3 [K02906]
  mRpL30 (101454869): large subunit ribosomal protein L30 [K02907]
  RpL30 (101462224): large subunit ribosomal protein L30e [K02908]
  RpL31 (101460106): large subunit ribosomal protein L31e [K02910]
  mRpL32 (101455396): large subunit ribosomal protein L32 [K02911]
  RpL32 (101451559): large subunit ribosomal protein L32e [K02912]
  mRpL33 (101450434): large subunit ribosomal protein L33 [K02913]
  mRpL34 (101451292): large subunit ribosomal protein L34 [K02914]
  RpL34a (101458595): large subunit ribosomal protein L34e [K02915]
  mRpL35 (101450351): large subunit ribosomal protein L35 [K02916]
  RpL35A (101458996): large subunit ribosomal protein L35Ae [K02917]
  RpL35 (101460817): large subunit ribosomal protein L35e [K02918]
  mRpL36 (101460830): large subunit ribosomal protein L36 [K02919]
  RpL36 (101458370): large subunit ribosomal protein L36e [K02920]
  RpL37A (101454504): large subunit ribosomal protein L37Ae [K02921]
  RpL37a (101452297): large subunit ribosomal protein L37e [K02922]
  RpL38 (101453257): large subunit ribosomal protein L38e [K02923]
  RpL39 (110118708): large subunit ribosomal protein L39e [K02924]
  RpL3 (101455142): large subunit ribosomal protein L3e [K02925]
  mRpL4 (101450295): large subunit ribosomal protein L4 [K02926]
  RpL40 (101457100): ubiquitin-large subunit ribosomal protein L40e [K02927]
  RpL36A (101458378): large subunit ribosomal protein L44e [K02929]
  RpL4 (101454639): large subunit ribosomal protein L4e [K02930]
  RpL5 (101456963): large subunit ribosomal protein L5e [K02932]
  RpL6 (101462494): large subunit ribosomal protein L6e [K02934]
  mRpL12 (101462167): large subunit ribosomal protein L7/L12 [K02935]
  RpL7A (101448977): large subunit ribosomal protein L7Ae [K02936]
  RpL8 (101456212): large subunit ribosomal protein L8e [K02938]
  mRpL9 (101459147): large subunit ribosomal protein L9 [K02939]
  RpL9 (101461901): large subunit ribosomal protein L9e [K02940]
  RpLP0 (101458794): large subunit ribosomal protein LP0 [K02941]
  RpLP1 (101462948): large subunit ribosomal protein LP1 [K02942]
  RpLP2 (101449572): large subunit ribosomal protein LP2 [K02943]
  mRpS10 (101454254): small subunit ribosomal protein S10 [K02946]
  RpS10b (101460537): small subunit ribosomal protein S10e [K02947]
  mRpS11 (101459706): small subunit ribosomal protein S11 [K02948]
  RpS11 (101458183): small subunit ribosomal protein S11e [K02949]
  105664421: small subunit ribosomal protein S12 [K02950]
  RpS12 (101451367): small subunit ribosomal protein S12e [K02951]
  RpS13 (101460457): small subunit ribosomal protein S13e [K02953]
  mRpS14 (101457751): small subunit ribosomal protein S14 [K02954]
  101453458: small subunit ribosomal protein S14e [K02955]
  bonsai (101459553): small subunit ribosomal protein S15 [K02956]
  101452507: small subunit ribosomal protein S15Ae [K02957]
  RpS15 (101457708): small subunit ribosomal protein S15e [K02958]
  mRpS16 (101460877): small subunit ribosomal protein S16 [K02959]
  RpS16 (101462253): small subunit ribosomal protein S16e [K02960]
  mRpS17 (101459128): small subunit ribosomal protein S17 [K02961]
  RpS17 (101452827): small subunit ribosomal protein S17e [K02962]
  mRpS18C (101454829): 28S ribosomal protein S18c, mitochondrial [K02963]
  RpS18 (101450709): small subunit ribosomal protein S18e [K02964]
  RpS19a (101454494): small subunit ribosomal protein S19e [K02966]
  mRpS2 (101455558): small subunit ribosomal protein S2 [K02967]
  RpS20 (101462130): small subunit ribosomal protein S20e [K02969]
  mRpS21 (101460141): small subunit ribosomal protein S21 [K02970]
  RpS21 (101451893): small subunit ribosomal protein S21e [K02971]
  RpS23 (101449762): small subunit ribosomal protein S23e [K02973]
  RpS24 (101450348): small subunit ribosomal protein S24e [K02974]
  RpS26 (101451103): small subunit ribosomal protein S26e [K02976]
  RpS27A (101460176): ubiquitin-small subunit ribosomal protein S27Ae [K02977]
  RpS27 (101454896): small subunit ribosomal protein S27e [K02978]
  RpS28b (101452530): small subunit ribosomal protein S28e [K02979]
  RpS29 (101454083): small subunit ribosomal protein S29e [K02980]
  RpS2 (101455282): small subunit ribosomal protein S2e [K02981]
  RpS30 (101459047): small subunit ribosomal protein S30e [K02983]
  RpS3A (101458159): small subunit ribosomal protein S3Ae [K02984]
  RpS3 (101459443): small subunit ribosomal protein S3e [K02985]
  RpS4 (101449815): small subunit ribosomal protein S4e [K02987]
  mRpS5 (101457420): small subunit ribosomal protein S5 [K02988]
  RpS5a (101454843): small subunit ribosomal protein S5e [K02989]
  mRpS6 (101454217): small subunit ribosomal protein S6 [K02990]
  RpS6 (101459201): small subunit ribosomal protein S6e [K02991]
  mRpS7 (101455611): small subunit ribosomal protein S7 [K02992]
  RpS7 (101457515): small subunit ribosomal protein S7e [K02993]
  RpS8 (101459554): small subunit ribosomal protein S8e [K02995]
  mRpS9 (101449351): small subunit ribosomal protein S9 [K02996]
  RpS9 (101458844): small subunit ribosomal protein S9e [K02997]
  sta (101451126): small subunit ribosomal protein SAe [K02998]
  Rack1 (101452438): guanine nucleotide-binding protein subunit beta-like protein [K14753]
  101454086: peptidyl-tRNA hydrolase ICT1, mitochondrial [K15033; EC 3.1.1.29]
  mRpS18B (101450529): small subunit ribosomal protein S18b, mitochondrial [K16174]
  mRpS22 (101455700): small subunit ribosomal protein S22 [K17401]
  mRpS23 (101461960): small subunit ribosomal protein S23 [K17402]
  mRpS24 (101452800): small subunit ribosomal protein S24 [K17403]
  mRpS25 (101456491): small subunit ribosomal protein S25 [K17404]
  mRpS26 (101460239): small subunit ribosomal protein S26 [K17405]
  101457237: small subunit ribosomal protein S27 [K17406]
  mRpS28 (101455156): small subunit ribosomal protein S28 [K17407]
  mRpS29 (101449373): small subunit ribosomal protein S29 [K17408]
  mRpS30 (101456146): small subunit ribosomal protein S30 [K17409]
  mRpS31 (101457365): small subunit ribosomal protein S31 [K17410]
  mRpS33 (101454957): small subunit ribosomal protein S33 [K17411]
  mRpS35 (101458629): small subunit ribosomal protein S35 [K17413]
  101449700: small subunit ribosomal protein S36 [K17414]
  mRpL38 (101458815): large subunit ribosomal protein L38 [K17419]
  mRpL39 (101461194): large subunit ribosomal protein L39 [K17420]
  mRpL41 (101450223): large subunit ribosomal protein L41 [K17422]
  mRpL42 (101455947): large subunit ribosomal protein L42 [K17423]
  mRpL43 (101459932): large subunit ribosomal protein L43 [K17424]
  mRpL44 (101460406): large subunit ribosomal protein L44 [K17425; EC 3.1.26.-]
  mRpL46 (101449445): large subunit ribosomal protein L46 [K17427]
  mRpL47 (101456935): large subunit ribosomal protein L47 [K17428]
  mRpL48 (101455870): large subunit ribosomal protein L48 [K17429]
  mRpL49 (101459338): large subunit ribosomal protein L49 [K17430]
  mRpL50 (101461806): large subunit ribosomal protein L50 [K17431]
  mRpL51 (101455021): large subunit ribosomal protein L51 [K17432]
  mRpL52 (101454963): large subunit ribosomal protein L52 [K17433]
  mRpL54 (101457065): large subunit ribosomal protein L54 [K17435]
  mRpL55 (101463190): large subunit ribosomal protein L55 [K17436]
  101450807: pentatricopeptide repeat domain-containing protein 3 (small subunit ribosomal protein S39) [K17659]
  KEF23_r01 (64984669): mitochondrial 12S ribosomal RNA [K26191]
  KEF23_r02 (64984667): mitochondrial 16S ribosomal RNA [K26192]
